Kluyveromyces_lactis (Yeast-Species-GEMs, models): genome-scale metabolic model of Kluyveromyces lactis

The model has 3928 reactions, 2673 metabolites and 1039 genes. Metabolites by compartment: cytoplasm 845, mitochondrion 315, extracellular 252, endoplasmic reticulum membrane 236, lipid particle 145, mitochondrial membrane 145, endoplasmic reticulum 136, peroxisome 124, cell envelope 121, vacuolar membrane 86, nucleus 80, Golgi membrane 79, Golgi 60, vacuole 49.

Subsystems (reactions, genes):
- Reactions with no subsystem: 1884, 397
- Biosynthesis of secondary metabolites: 590, 282
- Glycerophospholipid metabolism: 572, 40
- Glycerolipid metabolism: 331, 29
- Biosynthesis of antibiotics: 275, 210
- Exchange and demand reactions: 246, 0
- Phosphatidylinositol signaling system: 200, 18
- Inositol phosphate metabolism: 184, 18
- Biosynthesis of amino acids: 136, 115
- Steroid biosynthesis: 113, 23
- Carbon metabolism: 101, 104
- Fatty acid metabolism: 97, 22
- Peroxisome: 92, 21
- Fatty acid degradation: 91, 19
- Sphingolipid metabolism: 79, 14
- Purine metabolism: 77, 55
- Gluconeogenesis: 71, 59
- Glycolysis: 71, 59
- Biosynthesis of unsaturated fatty acids: 70, 9
- Pyrimidine metabolism: 56, 30
- 2-Oxocarboxylic acid metabolism: 54, 36
- Pyruvate metabolism: 50, 47
- Cysteine and methionine metabolism: 50, 38
- Valine, leucine and isoleucine degradation: 49, 19
- Glycine, serine and threonine metabolism: 47, 36
- Terpenoid backbone biosynthesis: 36, 15
- Aminoacyl-tRNA biosynthesis: 36, 37
- Fatty acid biosynthesis: 35, 13
- Tyrosine metabolism: 33, 19
- Glyoxylate and dicarboxylate metabolism: 33, 28
- Arginine and proline metabolism: 32, 18
- Citrate cycle (TCA cycle): 32, 34
- Fatty acid elongation: 32, 6
- MAPK signaling pathway - yeast: 30, 13
- Alanine, aspartate and glutamate metabolism: 30, 25
- Phenylalanine, tyrosine and tryptophan biosynthesis: 29, 16
- One carbon pool by folate: 26, 20
- Autophagy - yeast: 25, 10
- Nicotinate and nicotinamide metabolism: 24, 20
- Endocytosis: 24, 2
- Pantothenate and CoA biosynthesis: 23, 18
- Propanoate metabolism: 23, 22
- Valine, leucine and isoleucine biosynthesis: 22, 12
- Arginine biosynthesis: 22, 16
- Tryptophan metabolism: 21, 17
- Amino sugar and nucleotide sugar metabolism: 21, 23
- Glutathione metabolism: 21, 26
- Histidine metabolism: 20, 11
- Pentose phosphate pathway: 20, 25
- Starch and sucrose metabolism: 19, 38
- Phenylalanine metabolism: 19, 13
- beta-Alanine metabolism: 18, 12
- Fructose and mannose metabolism: 18, 19
- Phosphonate and phosphinate metabolism: 18, 4
- Lysine biosynthesis: 16, 15
- Mitophagy - yeast: 16, 1
- AGE-RAGE signaling pathway in diabetic complications: 16, 1
- Sulfur metabolism: 15, 17
- Lysine degradation: 15, 13
- Porphyrin and chlorophyll metabolism: 14, 13
- Pentose and glucuronate interconversions: 14, 11
- Galactose metabolism: 14, 20
- Folate biosynthesis: 12, 8
- Oxidative phosphorylation: 12, 27
- Selenocompound metabolism: 11, 15
- Biotin metabolism: 11, 8
- Thiamine metabolism: 11, 12
- Butanoate metabolism: 10, 8
- Riboflavin metabolism: 10, 11
- Ubiquinone and other terpenoid-quinone biosynthesis: 10, 11
- Phagosome: 10, 15
- ABC transporters: 10, 2
- Vitamin B6 metabolism: 8, 4
- Glycosylphosphatidylinositol (GPI)-anchor biosynthesis: 7, 9
- Meiosis - yeast: 5, 22
- Longevity regulating pathway - multiple species: 5, 8
- Synthesis and degradation of ketone bodies: 4, 2
- Nitrogen metabolism: 4, 5
- C5-Branched dibasic acid metabolism: 3, 3
- Monobactam biosynthesis: 3, 3
- N-Glycan biosynthesis: 3, 3
- RNA degradation: 3, 7
- Taurine and hypotaurine metabolism: 3, 3
- Sesquiterpenoid and triterpenoid biosynthesis: 3, 2
- Atrazine degradation: 2, 1
- Various types of N-glycan biosynthesis: 2, 7
- Other types of O-glycan biosynthesis: 2, 11
- Carbapenem biosynthesis: 2, 2
- Cell cycle - yeast: 1, 4
- Mannose type O-glycan biosynthesis: 1, 5
- Sulfur relay system: 1, 3

Biomass reaction biomass pseudoreaction: 55.3 ATP + 55.3 H2O + lipid + protein + carbohydrate + RNA + DNA + cofactor + ion => 55.3 ADP + biomass + 55.3 H+ + 55.3 phosphate